One subsystem of EMBL GEMs Bacillus panaciterrae DSM 19096, a genome-scale metabolic model of Bacillus panaciterrae DSM 19096: 9 reactions and 12 genes.
The model file names no subsystems; reactions are grouped by the subsystem or pathway that their identifiers have in BiGG, VMH, KEGG or MetaCyc, so a group may be only a fragment of its pathway.

1. Glucose 6-phosphate dehydrogenase, EC 1.1.1.49
   D-Glucose 6-phosphate + NADP+ <-> 6-phospho-D-glucono-1,5-lactone + H+ + NADPH  (cytosol)
   Genes: WP_028399440.1 or WP_028403011.1

2. 6-phosphogluconolactonase, EC 3.1.1.31
   6-phospho-D-glucono-1,5-lactone + H2O -> 6-Phospho-D-gluconate + H+  (cytosol)
   Genes: WP_028399442.1

3. Phosphogluconate dehydrogenase, EC 1.1.1.44
   6-Phospho-D-gluconate + NADP+ -> CO2 + NADPH + D-Ribulose 5-phosphate  (cytosol)
   Genes: WP_028399438.1 or WP_028403012.1

4. Ribulose 5-phosphate 3-epimerase, EC 5.1.3.1
   D-Ribulose 5-phosphate <-> D-Xylulose 5-phosphate  (cytosol)
   Genes: WP_028398969.1

5. Transketolase, EC 2.2.1.1
   Alpha-D-Ribose 5-phosphate + D-Xylulose 5-phosphate <-> Glyceraldehyde 3-phosphate + Sedoheptulose 7-phosphate  (cytosol)
   Genes: WP_028399090.1 or WP_081414988.1

6. Transaldolase, EC 2.2.1.2
   Glyceraldehyde 3-phosphate + Sedoheptulose 7-phosphate <-> D-Erythrose 4-phosphate + D-Fructose 6-phosphate  (cytosol)
   Genes: WP_028400636.1

7. Transketolase, EC 2.2.1.1
   D-Erythrose 4-phosphate + D-Xylulose 5-phosphate <-> D-Fructose 6-phosphate + Glyceraldehyde 3-phosphate  (cytosol)
   Genes: WP_028399090.1 or WP_081414988.1

8. Ribose-5-phosphate isomerase, EC 5.3.1.6
   Alpha-D-Ribose 5-phosphate <-> D-Ribulose 5-phosphate  (cytosol)
   Genes: WP_028400656.1 or WP_034670638.1

9. Glucose 6 phosphate isomerase, EC 5.3.1.9
   D-Glucose 6-phosphate <-> Beta D glucose 6 phosphate  (cytosol)
   Genes: WP_028401377.1

Genes: WP_028399440.1, WP_028403011.1, WP_028401377.1, WP_028399438.1, WP_028403012.1, WP_028399442.1, WP_028398969.1, WP_028400656.1, WP_034670638.1, WP_028400636.1, WP_028399090.1, WP_081414988.1

Subsystem: Pentose phosphate pathway